A pathway in Bos taurus.

Steps of the pathway (the order is not curated; it follows the arrows of the diagram):
1. (S)-lactate => Lac-Phe (also taking part, side not shown in the drawing: L-phenylalanine; catalysed by CNDP2; Rhea 66724; PMID 25964343)
2. Lac-Phe is linked to Lac-Phe (catalysed by ABCC5; Rhea 66720; PMID 25964343, 35705806)

Gene products (2): ABCC5, CNDP2

Small molecules: L-phenylalanine, (S)-lactate, Lac-Phe

Pathway name: Lac-Phe pathway
Organism: Bos taurus. WikiPathways WP5239.
This pathway was inferred from Homo sapiens pathway WP5239.gpml (WP5239_r139982) with a 100.0% conversion rate.
Classified as: signaling pathway; obesity pathway; classic metabolic pathway

Lac-Phe is formed by CNDP2 and exported outside the cell, into the blood circulation by ABCC5. It is linked to food intake and obesity, where it is increased after exercise and suppresses food intake.

References:
- Li VL et al. (2022) An exercise-inducible metabolite that suppresses feeding and obesity. Nature. PMID 35705806
- Jansen RS et al. (2015) N-lactoyl-amino acids are ubiquitous metabolites that originate from CNDP2-mediated reverse proteolysis of lactate and amino acids. Proc Natl Acad Sci U S A. PMID 25964343